A KEGG organism pathway
Organism: Nonlabens ulvanivorans (Prokaryotes > Bacteria > Bacteroidota > Nonlabens)
Genes are placed on KEGG's reference pathway by orthology. The organism may not use every step.
Only part of this genome's gene assignments is listed here.

## Reactions
  Chloroacetaldehyde => Chloroacetic acid. Chloroacetaldehyde + NAD+ + H2O <=> Chloroacetic acid + NADH + H+ (R05286, EC 1.2.1.3). Catalysed by aldehyde dehydrogenase (NAD+): R1T42_05170.
  Chloroacetic acid => Glycolate. Chloroacetic acid + H2O <=> Glycolate + Hydrochloric acid (R05287, EC 3.8.1.2). Catalysed by 2-haloacid dehalogenase: R1T42_01830.
  trans-3-Chloroallyl aldehyde => trans-3-Chloroacrylic acid. trans-3-Chloroallyl aldehyde + H2O <=> trans-3-Chloroacrylic acid + 2 H+ (R05237, EC 1.2.1.3). Catalysed by aldehyde dehydrogenase (NAD+): R1T42_05170.
  cis-3-Chloroallyl aldehyde => cis-3-Chloroacrylic acid. cis-3-Chloroallyl aldehyde + H2O <=> cis-3-Chloroacrylic acid + 2 H+ (R05238, EC 1.2.1.3). Catalysed by aldehyde dehydrogenase (NAD+): R1T42_05170.

The pathway described above: Chloroalkane and chloroalkene degradation - Nonlabens ulvanivorans
KEGG pathway nul00625
Class: Metabolism > Xenobiotics biodegradation and metabolism
